Organism: Rhodosalinus sediminis. Proteins placed by automatic annotation (unreviewed entries).

Sub-pathway: glutaryl-CoA from L-lysine
Step 6 of 6: dihydrolipoyllysine-residue succinyltransferase (EC 2.3.1.61). Genes: DRV84_05545 (A0A3D9BX04)
  N(6)-[(R)-dihydrolipoyl]-L-lysyl-[protein] + succinyl-CoA = N(6)-[(R)-S(8)-succinyldihydrolipoyl]-L-lysyl-[protein] + CoA [RHEA:15213]

Pathway: L-lysine degradation via saccharopine pathway (amino-acid degradation) in Rhodosalinus sediminis.
